Regulon: LOC_Os01g16810 targets
Species: Oryza sativa Japonica Group
Database: PlantRegMap

Genes with the motif in their promoter (372):
LOC_Os12g40970, LOC_Os04g30690, LOC_Os05g34010, LOC_Os01g55130, LOC_Os04g27370, LOC_Os12g20140, LOC_Os01g35580, LOC_Os03g19960, LOC_Os11g40315, LOC_Os03g28180, LOC_Os11g24270, LOC_Os01g57910, LOC_Os06g10860, LOC_Os07g42080, LOC_Os11g27780, LOC_Os06g12380, LOC_Os08g01270, LOC_Os02g41900, LOC_Os08g25860, LOC_Os03g31270, LOC_Os07g23740, LOC_Os01g61220, LOC_Os01g04680, LOC_Os11g14320, LOC_Os07g33240,
LOC_Os07g05510, LOC_Os11g05400, LOC_Os07g13834, LOC_Os12g27720, LOC_Os04g09510, LOC_Os03g01710, LOC_Os08g39310, LOC_Os07g14350, LOC_Os02g52980, LOC_Os06g10660, LOC_Os01g51830, LOC_Os09g39760, LOC_Os09g32910, LOC_Os03g48060, LOC_Os01g04860, LOC_Os08g19440, LOC_Os08g34750, LOC_Os08g30960, LOC_Os04g22850, LOC_Os09g07140, LOC_Os04g37500, LOC_Os02g18700, LOC_Os02g54990, LOC_Os03g55645, LOC_Os07g26840,
LOC_Os02g07970, LOC_Os05g29930, LOC_Os04g21110, LOC_Os07g09650, LOC_Os12g42640, LOC_Os11g05340, LOC_Os10g06350, LOC_Os04g06620, LOC_Os08g14660, LOC_Os07g23070, LOC_Os02g55130, LOC_Os05g30230, LOC_Os04g54780, LOC_Os12g24130, LOC_Os08g40220, LOC_Os05g37410, LOC_Os07g42880, LOC_Os02g05170, LOC_Os07g13370, LOC_Os11g25370, LOC_Os03g37736, LOC_Os03g41580, LOC_Os02g02800, LOC_Os06g49990, LOC_Os09g10340,
LOC_Os09g06260, LOC_Os07g12670, LOC_Os09g01910, LOC_Os08g18180, LOC_Os05g06940, LOC_Os08g21970, LOC_Os09g03100, LOC_Os01g37360, LOC_Os09g06340, LOC_Os06g18670, LOC_Os06g45190, LOC_Os10g13840, LOC_Os02g15100, LOC_Os06g15090, LOC_Os04g04360, LOC_Os06g47820, LOC_Os01g22660, LOC_Os07g42590, LOC_Os01g50300, LOC_Os12g40070, LOC_Os11g01760, LOC_Os08g32290, LOC_Os01g27210, LOC_Os01g14420, LOC_Os05g23500,
LOC_Os03g31010, LOC_Os03g45040, LOC_Os12g32210, LOC_Os05g05310, LOC_Os08g40030, LOC_Os11g41650, LOC_Os12g19030, LOC_Os07g26460, LOC_Os04g30070, LOC_Os05g08320, LOC_Os06g20340, LOC_Os04g35410, LOC_Os02g40770, LOC_Os06g50070, LOC_Os12g29120, LOC_Os01g40590, LOC_Os03g13380, LOC_Os10g01540, LOC_Os09g20120, LOC_Os02g35220, LOC_Os01g68750, LOC_Os05g02790, LOC_Os09g09360, LOC_Os03g16500, LOC_Os12g06630,
LOC_Os08g22028, LOC_Os10g06400, LOC_Os02g44620, LOC_Os08g16230, LOC_Os04g02830, LOC_Os01g19130, LOC_Os07g18720, LOC_Os08g43390, LOC_Os03g47930, LOC_Os04g13600, LOC_Os05g20750, LOC_Os11g40170, LOC_Os10g01940, LOC_Os06g40784, LOC_Os10g26230, LOC_Os01g27170, LOC_Os04g50960, LOC_Os05g26160, LOC_Os02g40640, LOC_Os07g28560, LOC_Os01g27860, LOC_Os01g14470, LOC_Os12g32810, LOC_Os07g13030, LOC_Os02g54840,
LOC_Os11g22330, LOC_Os01g14650, LOC_Os05g20270, LOC_Os05g01450, LOC_Os02g19310, LOC_Os08g44560, LOC_Os10g36950, LOC_Os03g62080, LOC_Os05g46940, LOC_Os02g10440, LOC_Os01g68370, LOC_Os01g07040, LOC_Os05g06240, LOC_Os02g50760, LOC_Os05g42020, LOC_Os08g30550, LOC_Os02g33970, LOC_Os04g26690, LOC_Os04g51720, LOC_Os10g18630, LOC_Os09g07730, LOC_Os01g33150, LOC_Os12g13674, LOC_Os04g51620, LOC_Os01g54680,
LOC_Os10g08660, LOC_Os03g34280, LOC_Os01g07030, LOC_Os12g28510, LOC_Os12g02810, LOC_Os06g43650, LOC_Os12g08070, LOC_Os12g06610, LOC_Os03g40320, LOC_Os10g23960, LOC_Os07g07560, LOC_Os07g24010, LOC_Os02g18710, LOC_Os04g13220, LOC_Os10g39620, LOC_Os03g39500, LOC_Os07g44299, LOC_Os12g10320, LOC_Os02g53830, LOC_Os08g37350, LOC_Os11g41150, LOC_Os05g47520, LOC_Os11g04980, LOC_Os11g38900, LOC_Os03g08999,
LOC_Os06g39560, LOC_Os03g23050, LOC_Os10g18550, LOC_Os05g43540, LOC_Os04g06510, LOC_Os11g25310, LOC_Os05g37390, LOC_Os02g56690, LOC_Os06g47000, LOC_Os07g30620, LOC_Os08g13870, LOC_Os02g54710, LOC_Os05g46710, LOC_Os12g33480, LOC_Os06g25770, LOC_Os04g03280, LOC_Os03g15610, LOC_Os01g44990, LOC_Os11g34680, LOC_Os01g01150, LOC_Os03g03680, LOC_Os08g17490, LOC_Os03g03330, LOC_Os10g21640, LOC_Os12g44330,
LOC_Os03g11350, LOC_Os05g16640, LOC_Os02g28340, LOC_Os08g42100, LOC_Os01g19220, LOC_Os09g16600, LOC_Os02g21970, LOC_Os03g39960, LOC_Os01g24780, LOC_Os09g04384, LOC_Os07g30660, LOC_Os01g06470, LOC_Os12g16180, LOC_Os06g04910, LOC_Os06g04840, LOC_Os10g07558, LOC_Os12g23140, LOC_Os05g33680, LOC_Os05g20530, LOC_Os06g07710, LOC_Os12g37980, LOC_Os01g74280, LOC_Os10g08080, LOC_Os01g09310, LOC_Os01g39010,
LOC_Os02g48390, LOC_Os11g33240, LOC_Os07g24980, LOC_Os06g13340, LOC_Os02g12570, LOC_Os05g22480, LOC_Os10g27450, LOC_Os11g35610, LOC_Os11g46960, LOC_Os04g27470, LOC_Os07g46220, LOC_Os10g10110, LOC_Os11g34364, LOC_Os07g28470, LOC_Os01g05800, LOC_Os09g29920, LOC_Os09g20750, LOC_Os10g42160, LOC_Os04g43220, LOC_Os01g57670, LOC_Os04g53510, LOC_Os01g65950, LOC_Os03g32000, LOC_Os08g19230, LOC_Os04g26710,
LOC_Os07g48170, LOC_Os05g26026, LOC_Os07g45060, LOC_Os02g11650, LOC_Os04g31850, LOC_Os02g11100, LOC_Os06g38320, LOC_Os01g02540, LOC_Os05g18010, LOC_Os06g05209, LOC_Os01g61570, LOC_Os06g07240, LOC_Os05g11250, LOC_Os01g38650, LOC_Os04g53170, LOC_Os01g17260, LOC_Os12g10200, LOC_Os06g30080, LOC_Os05g42300, LOC_Os12g36450, LOC_Os03g06379, LOC_Os04g30150, LOC_Os09g12990, LOC_Os11g37180, LOC_Os07g41730,
LOC_Os07g32430, LOC_Os05g50550, LOC_Os01g72520, LOC_Os11g22900, LOC_Os10g40030, LOC_Os11g27799, LOC_Os09g09400, LOC_Os12g19100, LOC_Os04g28350, LOC_Os09g11480, LOC_Os10g01930, LOC_Os09g19950, LOC_Os05g45290, LOC_Os07g30640, LOC_Os10g41290, LOC_Os01g40210, LOC_Os06g16760, LOC_Os06g04520, LOC_Os12g16140, LOC_Os01g71460, LOC_Os07g13130, LOC_Os02g12470, LOC_Os06g37980, LOC_Os12g44340, LOC_Os02g12010,
LOC_Os07g45630, LOC_Os12g41370, LOC_Os02g03990, LOC_Os06g34640, LOC_Os10g42260, LOC_Os11g45980, LOC_Os03g49430, LOC_Os06g25750, LOC_Os01g67750, LOC_Os07g13310, LOC_Os12g08500, LOC_Os02g33380, LOC_Os05g02120, LOC_Os08g32150, LOC_Os11g40320, LOC_Os02g18470, LOC_Os05g08640, LOC_Os01g70370, LOC_Os11g33394, LOC_Os03g60580, LOC_Os01g31610, LOC_Os01g13080, LOC_Os05g44050, LOC_Os03g52100, LOC_Os06g43320,
LOC_Os08g14400, LOC_Os03g13490, LOC_Os10g41770, LOC_Os09g13280, LOC_Os02g13850, LOC_Os10g38730, LOC_Os09g35000, LOC_Os12g24820, LOC_Os05g06300, LOC_Os05g38020, LOC_Os04g19170, LOC_Os02g29680, LOC_Os09g35630, LOC_Os02g51250, LOC_Os03g41870, LOC_Os02g17210, LOC_Os05g41850, LOC_Os08g22700, LOC_Os04g52400, LOC_Os01g55720, LOC_Os09g08120, LOC_Os12g07410
